LTP2-B
Organism: Oryza sativa Japonica Group
Protein name: Non-specific lipid-transfer protein 2B

Receptors in cell-cell communication lists:
CAM2 (Calmodulin-2): listed by PlantPhoneDB; from orthologs
Os01g0814100: listed by PlantPhoneDB; from orthologs
Q6AVM8: listed by PlantPhoneDB; from orthologs